A KEGG organism pathway
Organism: Taylorella asinigenitalis MCE3 (Prokaryotes > Bacteria > Betaproteobacteria > Taylorella)
The steps and any description are KEGG's general ones. This genome's genes are matched to them by orthology.

[Reactions]
1D-myo-Inositol 3-phosphate => myo-Inositol. 1D-myo-Inositol 3-phosphate + H2O <=> myo-Inositol + Orthophosphate (R01187, EC 3.1.3.25). Catalysed by myo-inositol-1(or 4)-monophosphatase: TASI_0639.
Inositol 1-phosphate => myo-Inositol. Inositol 1-phosphate + H2O <=> myo-Inositol + Orthophosphate (R01185, EC 3.1.3.25). Catalysed by myo-inositol-1(or 4)-monophosphatase: TASI_0639.
Glycerone phosphate => D-Glyceraldehyde 3-phosphate. D-Glyceraldehyde 3-phosphate <=> Glycerone phosphate (R01015, EC 5.3.1.1). Catalysed by triosephosphate isomerase (TIM): TASI_0409.
myo-Inositol 4-phosphate => myo-Inositol. myo-Inositol 4-phosphate + H2O <=> myo-Inositol + Orthophosphate (R01186, EC 3.1.3.25). Catalysed by myo-inositol-1(or 4)-monophosphatase: TASI_0639.

The pathway described above: Inositol phosphate metabolism - Taylorella asinigenitalis MCE3
KEGG pathway tas00562
Class: Metabolism > Carbohydrate metabolism
